AGORA2 Alistipes timonensis ERR2221390: NAD metabolism
Organism: Alistipes timonensis ERR2221390
14 reactions and 10 genes.

1. L-aspartate oxidase (ASPO1), EC 1.4.3.16
   L-aspartate + Water + O2 → Hydrogen peroxide + Ammonium + Oxaloacetate  (cytosol)
   Genes: ERR2221390.contigs.RAST.CDS.2897

2. L-aspartate oxidase (ASPO5), EC 1.4.3.16
   L-aspartate + Fumarate → proton + Iminoaspartate + Succinate  (cytosol)

3. quinolinate synthase (QULNS), EC 4.1.99.-
   Dihydroxyacetone phosphate + Iminoaspartate → 2 Water + hydrogenphosphate + quinolinate(2-)  (cytosol)
   Genes: ERR2221390.contigs.RAST.CDS.2367

4. Nicotinate-Nucleotide Diphosphorylase (Carboxylating) (NNDPR), EC 2.4.2.19
   2 proton + 5-Phospho-alpha-D-ribose 1-diphosphate + quinolinate(2-) → Carbon dioxide + Nicotinate D-ribonucleotide + Diphosphate  (cytosol)
   Genes: ERR2221390.contigs.RAST.CDS.1198

5. Nicotinate-Nucleotide Adenylyltransferase (NNATr), EC 2.7.7.1, 2.7.7.18
   ATP + proton + Nicotinate D-ribonucleotide → Deamino-NAD+ + Diphosphate  (cytosol)
   Genes: ERR2221390.contigs.RAST.CDS.3028

6. NAD synthase (nh3) (NADS1), EC 6.3.1.5, 6.3.5.1
   ATP + Deamino-NAD+ + Ammonium → AMP + proton + Nicotinamide adenine dinucleotide + Diphosphate  (cytosol)
   Genes: ERR2221390.contigs.RAST.CDS.454 or ERR2221390.contigs.RAST.CDS.1406

7. NAD Synthase (Glutamine-Hydrolysing) (NADS2), EC 6.3.5.1
   ATP + Deamino-NAD+ + L-glutamine + Water → AMP + L-glutamate + proton + Nicotinamide adenine dinucleotide + Diphosphate  (cytosol)
   Genes: ERR2221390.contigs.RAST.CDS.1406 or ERR2221390.contigs.RAST.CDS.454

8. Nicotinate-nucleotide dimethylbenzimidazole phosphoribosyltransferase (NNDMBRT), EC 2.4.2.21
   5,6-Dimethylbenzimidazole + Nicotinate D-ribonucleotide → N1-(5-Phospho-alpha-D-ribosyl)-5,6-dimethylbenzimidazole + proton + Nicotinate  (cytosol)

9. nucleotide phosphatase (NP1_r), EC 2.4.2.1
   proton + Nicotinate + alpha-D-Ribose 1-phosphate ⇌ Nicotinate D-ribonucleoside + hydrogenphosphate  (cytosol)
   Genes: ERR2221390.contigs.RAST.CDS.992 or ERR2221390.contigs.RAST.CDS.3166

10. Nicotinate D-Ribonucleotide Phosphohydrolase (NT5C), EC 3.1.3.-, 3.1.3.5
   Water + Nicotinate D-ribonucleotide → Nicotinate D-ribonucleoside + hydrogenphosphate  (cytosol)
   Genes: ERR2221390.contigs.RAST.CDS.800

11. L-aspartate oxidase (ASPO6), EC 1.4.3.16
   L-aspartate + O2 → Hydrogen peroxide + proton + Iminoaspartate  (cytosol)
   Genes: ERR2221390.contigs.RAST.CDS.2897

12. NAD Kinase (NADK), EC 2.7.1.23
   ATP + Nicotinamide adenine dinucleotide → ADP + proton + Nicotinamide adenine dinucleotide phosphate  (cytosol)
   Genes: ERR2221390.contigs.RAST.CDS.900

13. NAD kinase (dTTP) (NADK2), EC 2.7.1.23
   dTTP + Nicotinamide adenine dinucleotide → dTDP + proton + Nicotinamide adenine dinucleotide phosphate  (cytosol)
   Genes: ERR2221390.contigs.RAST.CDS.900

14. Purine-Nucleoside Phosphorylase (PNP), EC 2.4.2.-, 2.4.2.1
   hydrogenphosphate + N-Ribosylnicotinamide ⇌ proton + Nicotinamide + alpha-D-Ribose 1-phosphate  (cytosol)
   Genes: ERR2221390.contigs.RAST.CDS.992 or ERR2221390.contigs.RAST.CDS.3166